Photosynthesis > photophosphorylation > photosystem II > PS-II complex > component PsbTn
Amborella trichopoda, MapMan bin assignment (PLAZA 5.0)

Identifier: 1.1.1.2.10
Parent bin: Photosynthesis > photophosphorylation > photosystem II > PS-II complex

Genes assigned to this bin (1):
- ATR0763G199
